2-deoxy-D-ribose 1-phosphate degradation in Flexilinea flocculi

Class: Carbohydrate degradation. Proteins placed by automatic annotation (unreviewed entries).

Sub-pathway: D-glyceraldehyde 3-phosphate and acetaldehyde from 2-deoxy-alpha-D-ribose 1-phosphate
Step 2 of 2: deoxyribose-phosphate aldolase (EC 4.1.2.4). Genes: deoC (ATC1_131503, A0A0S7BSN5)
  2-deoxy-D-ribose 5-phosphate = D-glyceraldehyde 3-phosphate + acetaldehyde [RHEA:12821]
